Carbon fixation in photosynthetic organisms - Pseudomonas versuta
KEGG pathway ppsy00710
Organism: Pseudomonas versuta (Prokaryotes > Bacteria > other Gammaproteobacteria > Pseudomonas)
Projected from a reference pathway through KEGG orthologs, so not all of it need apply to this organism.
Class: Metabolism > Energy metabolism

Reductive pentose phosphate cycle (Calvin cycle) (module M00165, partly present)
1) CO2 + D-Ribulose 1,5-bisphosphate => 3-Phospho-D-glycerate. Reaction R00024. No gene is listed for this step.
2) 3-Phospho-D-glycerate => 3-Phospho-D-glyceroyl phosphate. ATP + 3-Phospho-D-glycerate <=> ADP + 3-Phospho-D-glyceroyl phosphate (R01512, EC 2.7.2.3). Catalysed by phosphoglycerate kinase: AOC04_21850.
3) 3-Phospho-D-glyceroyl phosphate => D-Glyceraldehyde 3-phosphate. D-Glyceraldehyde 3-phosphate + Orthophosphate + NAD+ <=> 3-Phospho-D-glyceroyl phosphate + NADH + H+ (R01061, EC 1.2.1.12). Catalysed by glyceraldehyde 3-phosphate dehydrogenase (phosphorylating): AOC04_03805, gapA (AOC04_14750).
4) D-Glyceraldehyde 3-phosphate <=> Glycerone phosphate (R01015, EC 5.3.1.1). Catalysed by triosephosphate isomerase (TIM): AOC04_16800.
5) D-Glyceraldehyde 3-phosphate + Glycerone phosphate => D-Fructose 1,6-bisphosphate. D-Fructose 1,6-bisphosphate <=> Glycerone phosphate + D-Glyceraldehyde 3-phosphate (R01068, EC 4.1.2.13). Catalysed by fructose-bisphosphate aldolase, class II: AOC04_21860.
6) D-Fructose 1,6-bisphosphate => D-Fructose 6-phosphate. D-Fructose 1,6-bisphosphate + H2O <=> D-Fructose 6-phosphate + Orthophosphate (R00762, EC 3.1.3.11). Catalysed by fructose-1,6-bisphosphatase I: AOC04_18955.
7) D-Fructose 6-phosphate + D-Glyceraldehyde 3-phosphate <=> D-Erythrose 4-phosphate + D-Xylulose 5-phosphate (R01067, EC 2.2.1.1). Catalysed by transketolase: AOC04_21840.
8) D-Erythrose 4-phosphate + Glycerone phosphate => Sedoheptulose 1,7-bisphosphate. Sedoheptulose 1,7-bisphosphate <=> Glycerone phosphate + D-Erythrose 4-phosphate (R01829, EC 4.1.2.13). Catalysed by fructose-bisphosphate aldolase, class II: AOC04_21860.
9) From the product of step 7: D-Erythrose 4-phosphate + D-Fructose 6-phosphate => Sedoheptulose 7-phosphate + D-Glyceraldehyde 3-phosphate. Sedoheptulose 7-phosphate + D-Glyceraldehyde 3-phosphate <=> D-Erythrose 4-phosphate + D-Fructose 6-phosphate (R08575, EC 2.2.1.2). Catalysed by transaldolase: AOC04_05845.
10) From the product of step 8: Sedoheptulose 1,7-bisphosphate => Sedoheptulose 7-phosphate. Reaction R01845. No gene is listed for this step.
11) Sedoheptulose 7-phosphate + D-Glyceraldehyde 3-phosphate <=> D-Ribose 5-phosphate + D-Xylulose 5-phosphate (R01641, EC 2.2.1.1). Catalysed by transketolase: AOC04_21840.
12) D-Ribose 5-phosphate <=> D-Ribulose 5-phosphate (R01056, EC 5.3.1.6). Catalysed by ribose 5-phosphate isomerase A: AOC04_21330.
13) From the product of step 11: D-Xylulose 5-phosphate => D-Ribulose 5-phosphate. D-Ribulose 5-phosphate <=> D-Xylulose 5-phosphate (R01529, EC 5.1.3.1). Catalysed by ribulose-phosphate 3-epimerase: AOC04_22445.
14) D-Ribulose 5-phosphate => D-Ribulose 1,5-bisphosphate. Reaction R01523. No gene is listed for this step.

C4-dicarboxylic acid cycle, phosphoenolpyruvate carboxykinase type (module M00170, partly present)
1) Phosphoenolpyruvate => Oxaloacetate. Orthophosphate + Oxaloacetate <=> H2O + Phosphoenolpyruvate + CO2 (R00345, EC 4.1.1.31). Catalysed by phosphoenolpyruvate carboxylase: AOC04_15285.
2) Oxaloacetate <=> L-Aspartate. Reaction R00355. No gene is listed for this step.
3) L-Aspartate <=> Oxaloacetate. Reaction R00355. No gene is listed for this step.
4) Oxaloacetate => Phosphoenolpyruvate. ATP + Oxaloacetate <=> ADP + Phosphoenolpyruvate + CO2 (R00341, EC 4.1.1.49). Catalysed by phosphoenolpyruvate carboxykinase (ATP): AOC04_18885.

Further reactions
- (S)-Malate <=> Pyruvate + CO2. (S)-Malate + NADP+ <=> Pyruvate + CO2 + NADPH + H+ (R00216, EC 1.1.1.40). Catalysed by malate dehydrogenase (oxaloacetate-decarboxylating)(NADP+): AOC04_18685.
